Pentose phosphate pathway in Lactobacillus iners ATCC 55195
Subsystem of AGORA2 Lactobacillus iners ATCC 55195, a genome-scale metabolic model of Lactobacillus iners ATCC 55195, version 2.01. It holds 14 reactions and 23 genes.
Reactions are grouped by the subsystem they have in other AGORA2 strains.

1. Deoxyribokinase (DRBK), EC 2.7.1.15
   ATP + 2-deoxy-D-ribose → 2-deoxy-D-ribose 5-phosphate(2-) + ADP + H+  (cytoplasm)
   Genes: WP_006730144.1 or HMPREF9223_RS03215

2. beta-D-Glucose-6-phosphateNADP+ 1-oxoreductase (G6PBDH), EC 1.1.1.49
   beta-D-glucose 6-phosphate + NADP+ ⇌ 6-phospho-D-glucono-1,5-lactone + H+ + NADPH  (cytoplasm)
   Genes: 888801.3.27_46.peg

3. 6-Phosphogluconolactonase (PGL), EC 3.1.1.31
   6-phospho-D-glucono-1,5-lactone + H2O → 6-Phospho-D-gluconate + H+  (cytoplasm)
   Genes: 888801.3.181_32.peg

4. Phosphogluconate Dehydrogenase (GND), EC 1.1.1.351, 1.1.1.44
   6-Phospho-D-gluconate + NADP+ → CO2 + NADPH + D-ribulose 5-phosphate(2-)  (cytoplasm)
   Genes: 888801.3.432_18.peg

5. Ribulose 5-Phosphate 3-Epimerase (RPE), EC 5.1.3.1
   D-ribulose 5-phosphate(2-) ⇌ D-xylulose 5-phosphate(2-)  (cytoplasm)
   Genes: HMPREF9223_RS03300 or WP_006734612.1

6. D-Xylulose 5-phosphate D-glyceraldehyde-3-phosphate-lyase (XU5PG3PL), EC 4.1.2.22
   phosphate + D-xylulose 5-phosphate(2-) → Acetyl phosphate + Glyceraldehyde 3-phosphate + H2O  (cytoplasm)
   Genes: HMPREF9223_RS03195 or WP_006736958.1

7. Ribose-5-Phosphate Isomerase (RPI), EC 5.3.1.6
   alpha-D-Ribose 5-phosphate ⇌ D-ribulose 5-phosphate(2-)  (cytoplasm)
   Genes: HMPREF9223_RS03210 or rpiA

8. glucose 6-phosphate dehydrogenase (G6PDH2)
   D-Glucose 6-phosphate + NADP+ → 6-phospho-D-glucono-1,5-lactone + H+ + NADPH  (cytoplasm)
   Genes: 888801.3.27_46.peg

9. ATP:Sedoheptulose 1-Phosphotransferase (HMR_9800), EC 2.7.1.3
   Sedoheptulose + ATP ⇌ Sedoheptulose 1-phosphate + ADP + H+  (cytoplasm)
   Genes: HMPREF9223_RS01000

10. ATPSedoheptulose 7-phosphate 1-phosphotransferase (PFK_3), EC 2.7.1.11
   ATP + Sedoheptulose 7-phosphate → ADP + H+ + Sedoheptulose 1,7-bisphosphate  (cytoplasm)
   Genes: HMPREF9223_RS02300 or HMPREF9223_RS05640 or HMPREF9223_RS05645

11. Sedoheptulose 1,7-bisphosphate D-glyceraldehyde-3-phosphate-lyase (FBA3), EC 4.1.2.13
   Sedoheptulose 1,7-bisphosphate ⇌ Dihydroxyacetone phosphate + D-Erythrose 4-phosphate  (cytoplasm)
   Genes: HMPREF9223_RS00695

12. Phosphopentomutase (PPM), EC 5.4.2.-, 5.4.2.2, 5.4.2.7
   alpha-D-Ribose 1-phosphate ⇌ alpha-D-Ribose 5-phosphate  (cytoplasm)
   Genes: WP_006733507.1 or HMPREF9223_RS01245

13. Phosphoribosylpyrophosphate Synthetase (PRPPS), EC 2.7.6.1
   ATP + alpha-D-Ribose 5-phosphate ⇌ AMP + H+ + 5-Phospho-alpha-D-ribose 1-diphosphate  (cytoplasm)
   Genes: HMPREF9223_RS04945 or WP_006731442.1 or G6Z82_RS06275 or HMPREF9223_RS05225 or WP_006736925.1

14. Ribokinase (RBK), EC 2.7.1.15
   ATP + D-ribose → ADP + H+ + alpha-D-Ribose 5-phosphate  (cytoplasm)
   Genes: HMPREF9223_RS03215 or WP_006730144.1

Genes: WP_006730144.1, HMPREF9223_RS03215, HMPREF9223_RS00695, 888801.3.27_46.peg, 888801.3.432_18.peg, HMPREF9223_RS01000, HMPREF9223_RS02300, HMPREF9223_RS05640, HMPREF9223_RS05645, 888801.3.181_32.peg, WP_006733507.1, HMPREF9223_RS01245, HMPREF9223_RS04945, WP_006731442.1, G6Z82_RS06275, HMPREF9223_RS05225, WP_006736925.1, HMPREF9223_RS03300, WP_006734612.1, HMPREF9223_RS03210, rpiA, HMPREF9223_RS03195, WP_006736958.1